Lysine degradation - Corynebacterium falsenii
KEGG pathway cfn00310
Organism: Corynebacterium falsenii (Prokaryotes > Bacteria > Actinomycetota > Corynebacterium)
The steps and any description are KEGG's general ones. This genome's genes are matched to them by orthology.
Class: Metabolism > Amino acid metabolism

[Reactions]
* 5-Aminopentanoate <=> 5-Oxopentanoate. 5-Aminopentanoate + 2-Oxoglutarate <=> 5-Oxopentanoate + L-Glutamate (R02274, EC 2.6.1.48). Catalysed by 4-aminobutyrate aminotransferase / (S)-3-amino-2-methylpropionate transaminase / 5-aminovalerate transaminase: CFAL_06935, CFAL_10680.
* 5-Oxopentanoate <=> Glutarate. 5-Oxopentanoate + NAD+ + H2O <=> Glutarate + NADH + H+ (R02401, EC 1.2.1.20). Catalysed by succinate-semialdehyde dehydrogenase / glutarate-semialdehyde dehydrogenase: CFAL_01525, CFAL_02715, gabD2 (CFAL_08195).
* Glutaryl-CoA => Crotonoyl-CoA. Glutaryl-CoA + Electron-transferring flavoprotein <=> Crotonoyl-CoA + Reduced electron-transferring flavoprotein + CO2 (R02488, EC 1.3.8.6). Catalysed by glutaryl-CoA dehydrogenase: CFAL_01155.
* Crotonoyl-CoA => (S)-3-Hydroxybutanoyl-CoA. (S)-3-Hydroxybutanoyl-CoA <=> Crotonoyl-CoA + H2O (R03026, EC 4.2.1.17). Catalysed by enoyl-CoA hydratase: CFAL_02385; 3-hydroxyacyl-CoA dehydrogenase / enoyl-CoA hydratase / 3-hydroxybutyryl-CoA epimerase: CFAL_00985.
* (S)-3-Hydroxybutanoyl-CoA <=> Acetoacetyl-CoA. (S)-3-Hydroxybutanoyl-CoA + NAD+ <=> Acetoacetyl-CoA + NADH + H+ (R01975, EC 1.1.1.35). Catalysed by 3-hydroxyacyl-CoA dehydrogenase / enoyl-CoA hydratase / 3-hydroxybutyryl-CoA epimerase: CFAL_00985.
* Acetoacetyl-CoA => Acetyl-CoA. 2 Acetyl-CoA <=> CoA + Acetoacetyl-CoA (R00238, EC 2.3.1.9). Catalysed by acetyl-CoA C-acetyltransferase: CFAL_00990, CFAL_04750, CFAL_08665.
* Enzyme N6-(dihydrolipoyl)lysine => Enzyme N6-(lipoyl)lysine. Enzyme N6-(dihydrolipoyl)lysine + NAD+ <=> Enzyme N6-(lipoyl)lysine + NADH + H+ (R07618, EC 1.8.1.4). Catalysed by dihydrolipoyl dehydrogenase: CFAL_10870.

[Compounds on the reference map, across all species]
Acetyl-CoA; 2-Oxoglutarate; Glycine; Succinate; L-Lysine; Thiamin diphosphate; Butanoyl-CoA; Acetoacetate; 2-Oxoadipate; Acetoacetyl-CoA; L-Pipecolate; 5-Aminopentanoate; N6-(L-1,3-Dicarboxypropyl)-L-lysine; (S)-2,3,4,5-Tetrahydropyridine-2-carboxylate; Carnitine; Glutarate; Glutaryl-CoA; D-Lysine; Crotonoyl-CoA; L-2-Aminoadipate; 5-Aminopentanamide; (R)-2-Hydroxyglutarate; (3S)-3,6-Diaminohexanoate; (S)-3-Hydroxybutanoyl-CoA; 4-Trimethylammoniobutanal; 4-Trimethylammoniobutanoate; (3S,5S)-3,5-Diaminohexanoate; Procollagen 5-hydroxy-L-lysine; (3S)-3-Hydroxy-N6,N6,N6-trimethyl-L-lysine; Cadaverine; Protein lysine; N6-Acetyl-L-lysine; 5-Acetamidopentanoate; (S)-2-Hydroxyglutarate; 6-Amino-2-oxohexanoate; 5-Oxopentanoate; 5-Phosphooxy-L-lysine; (S)-5-Amino-3-oxohexanoic acid; N6,N6,N6-Trimethyl-L-lysine; D-Lysopine; L-2-Aminoadipate 6-semialdehyde; Delta1-Piperideine-2-carboxylate; 5-(D-Galactosyloxy)-L-lysine-procollagen; (2R,5S)-2,5-Diaminohexanoate; L-3-Aminobutyryl-CoA; Protein N6-methyl-L-lysine; Protein N6,N6-dimethyl-L-lysine; Protein N6,N6,N6-trimethyl-L-lysine; 6-Acetamido-2-oxohexanoate; 2-Amino-5-oxohexanoate; [Dihydrolipoyllysine-residue succinyltransferase] S-glutaryldihydrolipoyllysine; 5-Aminopentanal; Enzyme N6-(lipoyl)lysine; Enzyme N6-(dihydrolipoyl)lysine; L-Hydroxylysine; 4-Carboxy-1-hydroxybutyryl-ThPP

[Related pathways]
* Citrate cycle (TCA cycle); Lysine biosynthesis; Biotin metabolism
